1-deoxy-D-xylulose 5-phosphate biosynthesis in Desulfonispora thiosulfatigenes DSM 11270

Class: Metabolic intermediate biosynthesis. Proteins placed by automatic annotation (unreviewed entries).

Sub-pathway: 1-deoxy-D-xylulose 5-phosphate from D-glyceraldehyde 3-phosphate and pyruvate
Step 1 of 1: 1-deoxy-D-xylulose-5-phosphate synthase (EC 2.2.1.7). Genes: dxs (SAMN00017405_0293, A0A1W1VPR8)
  D-glyceraldehyde 3-phosphate + pyruvate + H(+) = 1-deoxy-D-xylulose 5-phosphate + CO2 [RHEA:12605]
